Organism: Catagonus wagneri. Proteins placed by automatic annotation (unreviewed entries).

Sub-pathway: D-glucuronate from myo-inositol
Step 1 of 1: inositol oxygenase (EC 1.13.99.1). Genes: ENSCWAG00000020215.1 (A0A8C4FF11)
  myo-inositol + O2 = D-glucuronate + H2O + H(+) [RHEA:23696]

Pathway: myo-inositol degradation into D-glucuronate (polyol metabolism) in Catagonus wagneri.
